# PK05290.1 targets

Organism: Cannabis sativa
Source: PlantRegMap
Method: promoter scan with the factor's binding motif, no further support

Genes with the motif in their promoter (539):
PK11801.1, PK02727.2_3, PK28516.1_3, PK25293.1_101, PK13985.3, PK03984.1, PK29663.1, PK01023.14_144, PK01177.2, PK25293.1_109, PK25293.1_89, PK00112.1, PK01190.4_2, PK14638.1_2, PK19687.2, PK12552.3, PK02776.2, PK16299.1_323, PK25293.1_61, PK11801.4, PK25293.1_30, PK07934.1, PK25293.1_78, PK06536.1_3, PK00634.1,
PK20971.1_2, PK28195.1_3, PK25293.1_76, PK21657.1, PK25293.1_73, PK01487.1_193, PK25293.1_96, PK05864.2_2, PK00898.2_2, PK13219.2, PK25293.1_41, PK02776.3, PK02987.4_196, PK25293.1_67, PK11404.3, PK26838.1_2, PK25293.1_87, PK11099.1, PK12202.1, PK05762.1, PK25293.1_10, PK17843.1, PK25293.1_134, PK25246.1, PK25293.1_11,
PK17434.1_3, PK06087.2_3, PK11254.1, PK09408.3_3, PK25293.1_44, PK00136.6_3, PK25293.1_94, PK25293.1_145, PK11801.6, PK02125.3, PK00634.1_4, PK25293.1_146, PK08658.1, PK19285.1, PK09315.2, PK26600.1, PK04931.1, PK04151.1, PK11018.1_58, PK18129.1, PK25293.1_4, PK25293.1_40, PK05501.1, PK06087.2_2, PK25293.1_77,
PK25293.1_49, PK16578.1_6, PK01560.1_4, PK26044.1_2, PK29151.1_2, PK25293.1_53, PK00098.2_2, PK25293.1_88, PK27314.1, PK15954.2_3, PK25122.1, PK25293.1_131, PK16625.1_2, PK25932.1_2, PK09734.2, PK14906.1_45, PK25293.1_22, PK25293.1_15, PK16462.2, PK08260.1_2, PK03560.1, PK21085.2_2, PK14948.1, PK25472.1, PK07960.1_5,
PK04750.1, PK06426.1, PK07283.1, PK25293.1_99, PK04020.1, PK16299.1_274, PK25293.1_90, PK25293.1_42, PK07032.1_4, PK03098.1_2, PK18931.1_3, PK08658.2_3, PK25293.1_55, PK27179.1, PK26145.1_3, PK25293.1_144, PK13313.1_3, PK20514.1, PK25293.1_25, PK06600.1, PK25293.1_106, PK25293.1_17, PK21095.1, PK03872.2_2, PK01615.1_4,
PK16060.2_3, PK25293.1_23, PK10292.3, PK16520.1, PK01560.5_2, PK08551.1, PK23299.1_10, PK25293.1_71, PK05892.1_4, PK02987.4_260, PK25293.1_75, PK13285.1, PK25293.1_111, PK25293.1_43, PK01171.1_2, PK25293.1_56, PK08291.1, PK02831.1, PK25293.1_60, PK20154.1_3, PK05303.5, PK26082.1, PK19173.3_23, PK05083.1_3, PK09324.1_2,
PK16517.2_3, PK03794.1_2, PK25293.1_129, PK16462.2_2, PK25293.1_116, PK25293.1_6, PK25293.1_93, PK20721.2, PK21603.1, PK03625.1, PK00824.1, PK10953.4_2, PK27630.1, PK01269.1_2, PK00173.14, PK25293.1_126, PK04155.2, PK20971.1_3, PK12492.1_2, PK00077.1_3, PK25293.1_130, PK28041.1_3, PK25293.1_65, PK29424.1_3, PK25293.1_57,
PK08492.1, PK22216.1, PK25293.1_143, PK20417.2_4, PK00218.1_2, PK12819.1_2, PK25293.1_33, PK08550.1, PK19708.1_2, PK14262.1, PK22819.1, PK25293.1_102, PK16060.2_2, PK02987.2_218, PK23588.1, PK11816.1_2, PK15825.1_2, PK17518.1_7, PK28884.1, PK02987.4_33, PK15825.1, PK21085.2, PK13494.1_3, PK01295.1_3, PK06407.1_2,
PK25293.1_147, PK13398.1_2, PK17417.1_10, PK23580.1, PK00136.6, PK25293.1_105, PK13216.1_2, PK25293.1_92, PK00136.5, PK18475.1, PK05339.2_2, PK09709.1, PK25009.1, PK12285.1, PK10292.3_2, PK03607.1, PK20417.3, PK16517.1_7, PK13161.1, PK07113.4, PK25293.1_39, PK25293.1_114, PK25293.1_85, PK00984.2, PK24677.1_4,
PK23949.1_3, PK13985.2_2, PK25293.1_113, PK22469.1, PK25293.1_9, PK25293.1_142, PK04273.2, PK25293.1_36, PK01171.1, PK03538.2_2, PK16177.1_3, PK25293.1_108, PK02987.2_162, PK27700.1, PK20514.1_2, PK25337.1_2, PK08658.2, PK23659.1_3, PK04750.2, PK09408.3, PK06546.1, PK10653.1_2, PK08658.2_2, PK05618.1_6, PK25293.1_31,
PK05786.1, PK14112.1_4, PK04197.1, PK16299.1_241, PK25293.1_13, PK06143.1_3, PK05391.1, PK17988.1_4, PK25293.1_149, PK04094.1_3, PK05047.1, PK28555.1, PK25293.1_135, PK22366.1_2, PK21085.1, PK24054.1, PK25293.1_103, PK02727.1_2, PK19157.1_2, PK16517.2_6, PK25293.1_148, PK09408.1_5, PK12967.1, PK25293.1_115, PK08794.3,
PK24000.1_3, PK04889.1, PK25293.1_26, PK28516.1_2, PK07189.1_9, PK26067.1, PK14548.1_37, PK25293.1_27, PK09001.1, PK19708.1, PK25293.1_104, PK01972.4_3, PK02986.3_2, PK08753.4, PK16313.1, PK15789.1, PK25293.1_19, PK09001.1_6, PK06578.2, PK25293.1_112, PK22272.1, PK07113.1_5, PK12617.1, PK26838.1, PK25293.1_12,
PK22749.2_2, PK00784.2, PK01023.14_84, PK25293.1_121, PK25293.1_47, PK25293.1_86, PK12492.1_3, PK21914.3, PK05381.1_4, PK25293.1_54, PK10953.3_2, PK09125.1_2, PK00831.2_2, PK25293.1_63, PK13764.2, PK25293.1_79, PK25293.1_84, PK02557.1, PK25293.1_69, PK25293.1_140, PK25293.1_122, PK17231.3, PK00077.1_2, PK06560.1_5, PK00077.1,
PK25293.1_95, PK25246.1_2, PK25293.1_127, PK20134.1, PK15928.2, PK01269.1_3, PK25293.1_81, PK24878.1, PK08381.2, PK25293.1_64, PK26082.1_2, PK09679.1_2, PK01100.5_2, PK06849.1, PK00136.5_3, PK00831.2_3, PK12807.1_3, PK13313.1_5, PK13398.2_2, PK25293.1_128, PK01972.4_4, PK24746.2_2, PK25293.1_123, PK23884.1, PK04020.2,
PK25293.1_62, PK18698.1, PK16853.1, PK25293.1_141, PK25293.1_100, PK08794.4, PK08585.2, PK02609.1, PK15805.1, PK25293.1_3, PK25293.1_5, PK08291.1_2, PK00831.2, PK13774.1_3, PK28092.1_2, PK05154.1, PK25293.1_50, PK27696.1, PK29839.1_3, PK25293.1_110, PK16462.1_2, PK16177.1, PK25293.1_34, PK25293.1_46, PK02986.2_2,
PK03168.2_8, PK08658.1_3, PK25431.1, PK06087.2, PK05534.3_2, PK19706.1, PK05982.1, PK03630.1, PK06552.1_2, PK25293.1_133, PK25293.1_37, PK00446.1_5, PK13985.3_2, PK02056.4, PK22749.1_4, PK16299.1_177, PK26600.1_2, PK25293.1_118, PK12807.1, PK11816.1, PK06490.5, PK26286.1_3, PK25961.1, PK25293.1_59, PK10953.3,
PK08585.1, PK25293.1_7, PK04973.2, PK17076.2, PK10214.1_2, PK13161.2, PK27438.1_2, PK13774.1_2, PK25293.1_120, PK29299.1, PK08658.1_2, PK25293.1_14, PK18996.1, PK11801.3, PK13764.1, PK17007.2, PK15834.1_3, PK00218.1, PK25293.1_70, PK07960.2, PK06581.1, PK25293.1_45, PK02697.1_3, PK28526.1, PK01560.2_3,
PK05290.1, PK22272.2, PK25932.1, PK09748.1, PK18796.1, PK02986.2, PK22978.1_3, PK12912.4, PK25293.1_125, PK15834.2_3, PK15776.1, PK01615.1_5, PK06560.2_4, PK26938.1_2, PK25293.1_91, PK10292.1, PK16462.1, PK25293.1_82, PK03098.1, PK10953.4, PK27917.1, PK19466.1_2, PK25293.1_117, PK15785.2, PK25293.1_48,
PK25293.1_24, PK25252.1, PK00348.1_5, PK21085.1_2, PK12202.1_2, PK25293.1_32, PK13219.1_3, PK25293.1_38, PK25293.1_16, PK20399.1_3, PK02727.2_2, PK14757.1, PK05534.3, PK09324.1_3, PK25293.1_68, PK00205.1_2, PK23230.1_2, PK25293.1_28, PK25530.1, PK01692.11, PK26145.1_2, PK21225.1, PK21657.1_3, PK00984.1_2, PK13219.2_2,
PK22469.1_2, PK13985.2, PK17823.1_3, PK04403.2, PK25293.1_119, PK10292.1_4, PK25293.1_150, PK11254.1_2, PK18640.1, PK05083.1_5, PK02697.2_2, PK25293.1_18, PK11626.1_3, PK25293.1_138, PK25293.1_107, PK18936.2, PK04558.1, PK27691.1, PK25293.1_29, PK25293.1_52, PK25293.1_72, PK03732.1, PK28516.1, PK01171.3, PK16287.1,
PK28768.1, PK25293.1_124, PK17912.2_2, PK25293.1_98, PK25293.1_66, PK25293.1_2, PK03861.9, PK12818.21, PK15814.1, PK26044.1, PK09857.2_5, PK22267.1, PK25293.1_74, PK22978.1, PK25293.1_83, PK14112.1, PK24603.1, PK25293.1, PK14299.1, PK14316.1, PK17306.1, PK07102.1, PK25293.1_21, PK19834.1, PK04877.1,
PK25293.1_137, PK24848.1, PK02986.3, PK25293.1_136, PK25572.1, PK23909.1, PK01580.1, PK02958.2_2, PK25293.1_139, PK25293.1_51, PK25293.1_132, PK03794.1, PK12807.1_2, PK09408.1
